Protein export - Mesomycoplasma flocculare
KEGG pathway mfq03060
Organism: Mesomycoplasma flocculare (Prokaryotes > Bacteria > Mycoplasmatota > Mesomycoplasma)
The steps and any description are KEGG's general ones. This genome's genes are matched to them by orthology.
Class: Genetic Information Processing > Folding, sorting and degradation

Genes
  secA (MYF_00415): preprotein translocase subunit SecA [K03070; EC 7.4.2.8]
  secG (MYF_00155): preprotein translocase subunit SecG [K03075]
  secY (MYF_02415): preprotein translocase subunit SecY [K03076]
  lspA (MYF_00120): signal peptidase II [K03101; EC 3.4.23.36]
  ffh (MYF_00260): signal recognition particle subunit SRP54 [K03106; EC 3.6.5.4]
  ftsY (MYF_00040): fused signal recognition particle receptor [K03110]
  yidC (MYF_03345): YidC/Oxa1 family membrane protein insertase [K03217]
  secDF (MYF_01780): SecD/SecF fusion protein [K12257]
